Organism: Flavobacterium bizetiae. Proteins placed by automatic annotation (unreviewed entries).

Sub-pathway: L-homocysteine from S-adenosyl-L-homocysteine
Step 1 of 1: adenosylhomocysteinase (EC 3.13.2.1). Genes: ahcY (FLA105534_00459, A0A6J4G7J6)
  S-adenosyl-L-homocysteine + H2O = L-homocysteine + adenosine [RHEA:21708]

Pathway: L-homocysteine biosynthesis (amino-acid biosynthesis) in Flavobacterium bizetiae.
